C4 photosynthetic carbon assimilation cycle, PEPCK type

Organism: Brassica rapa FPsc
Source: Brapa_fpscCyc enzyme list, placed on PMN pathways by enzyme name (computationally predicted pathway/genome database)

Reaction steps:
1. pyruvate + L-glutamate <=> L-alanine + 2-oxoglutarate (EC 2.6.1.2; ALANINE-AMINOTRANSFERASE-RXN)
   no enzyme is linked to this step in the database
   follows step 3
2. L-alanine => L-alanine [out] (TRANS-RXN-399)
   no enzyme is linked to this step in the database
3. 2-oxoglutarate + L-alanine <=> L-glutamate + pyruvate (EC 2.6.1.2; RXN-13698)
   no enzyme is linked to this step in the database
   follows step 1
4. pyruvate + phosphate + ATP <=> H+ + phosphoenolpyruvate + AMP + diphosphate (EC 2.7.9.1; PYRUVATEORTHOPHOSPHATE-DIKINASE-RXN)
   enzyme: pyruvate phosphate dikinase, encoded by Brara.C04442, Brara.K01582, Brara.A01982
5. phosphoenolpyruvate => phosphoenolpyruvate [out] (TRANS-RXN-400)
   no enzyme is linked to this step in the database
6. phosphoenolpyruvate + hydrogen carbonate => phosphate + oxaloacetate (EC 4.1.1.31; PEPCARBOX-RXN)
   enzyme: phosphoenolpyruvate carboxylase, encoded by Brara.D02588, Brara.C03549, Brara.H00138, Brara.E00303, Brara.E02641, Brara.G02500, Brara.I03103
   follows step 4
7. oxaloacetate + L-glutamate <=> L-aspartate + 2-oxoglutarate (EC 2.6.1.1; ASPAMINOTRANS-RXN)
   enzyme: aspartate transaminase, encoded by Brara.I01418, Brara.I01193, Brara.K00383, Brara.I01426, Brara.K00600, Brara.C00466, Brara.B01512, Brara.E01261, Brara.B00831, Brara.A00585, Brara.J01630, Brara.I04594, Brara.D01861, Brara.D01315
   follows step 9
8. L-aspartate => L-aspartate [out] (TRANS-RXN-373)
   no enzyme is linked to this step in the database
9. L-aspartate + 2-oxoglutarate <=> L-glutamate + oxaloacetate (EC 2.6.1.1; RXN-13697)
   no enzyme is linked to this step in the database
   follows step 7
10. H+ + NADPH + oxaloacetate <=> (S)-malate + NADP+ (EC 1.1.1.82; MALATE-DEHYDROGENASE-NADP+-RXN)
   enzyme: malate dehydrogenase (NADP), encoded by Brara.F02765, Brara.G00095, Brara.G02201, Brara.B01152, Brara.B00420, Brara.C00470, Brara.J01219, Brara.C01143
   follows step 6
11. (S)-malate => (S)-malate [out] (TRANS-RXN-374)
   no enzyme is linked to this step in the database
12. (S)-malate + NADP+ => pyruvate + CO2 + NADPH (EC 1.1.1.40; MALIC-NADP-RXN)
   enzyme: malate dehydrogenase, encoded by Brara.I00951, Brara.D01361, Brara.F00129, Brara.C02902, Brara.F01962, Brara.F02765, Brara.F01748, Brara.G00095, Brara.H03050, Brara.B00322, Brara.H00143, Brara.E01474, Brara.G02201, Brara.B01152, Brara.B00420, Brara.C00470, Brara.J02369, Brara.J01219, Brara.C01143, Brara.J00254, Brara.J01098, Brara.I00034, Brara.I01782
   follows step 10
13. oxaloacetate + ATP <=> CO2 + phosphoenolpyruvate + ADP (EC 4.1.1.49; PEPCARBOXYKIN-RXN)
   enzyme: phosphoenolpyruvate carboxykinase (ATP), encoded by Brara.F02437, Brara.A00111, Brara.B03966, Brara.E03439, Brara.K01242
   follows step 9, 6
14. CO2 + H2O <=> hydrogen carbonate + H+ (EC 4.2.1.1; RXN0-5224)
   enzyme: carbonic anhydrase, encoded by Brara.I03216, Brara.F00498, Brara.F00458, Brara.F00496, Brara.I03575, Brara.F00459, Brara.F02314, Brara.K01597, Brara.F00499, Brara.H01081, Brara.G02961, Brara.G01356, Brara.K00649, Brara.G00969, Brara.E03661, Brara.H01259, Brara.B00132, Brara.B00567, Brara.B01908, Brara.A02232, Brara.A03943, Brara.K01816, Brara.J02764, Brara.C01579, Brara.A01140, Brara.A00444
   follows step 12

Genes (78): Brara.C04442, Brara.K01582, Brara.A01982, Brara.D02588, Brara.C03549, Brara.H00138, Brara.E00303, Brara.E02641, Brara.G02500, Brara.I03103, Brara.I01418, Brara.I01193, Brara.K00383, Brara.I01426, Brara.K00600, Brara.C00466, Brara.B01512, Brara.E01261, Brara.B00831, Brara.A00585, Brara.J01630, Brara.I04594, Brara.D01861, Brara.D01315, Brara.F02765, Brara.G00095, Brara.G02201, Brara.B01152, Brara.B00420, Brara.C00470, Brara.J01219, Brara.C01143, Brara.I00951, Brara.D01361, Brara.F00129, Brara.C02902, Brara.F01962, Brara.F01748, Brara.H03050, Brara.B00322, Brara.H00143, Brara.E01474, Brara.J02369, Brara.J00254, Brara.J01098, Brara.I00034, Brara.I01782, Brara.F02437, Brara.A00111, Brara.B03966, Brara.E03439, Brara.K01242, Brara.I03216, Brara.F00498, Brara.F00458, Brara.F00496, Brara.I03575, Brara.F00459, Brara.F02314, Brara.K01597, Brara.F00499, Brara.H01081, Brara.G02961, Brara.G01356, Brara.K00649, Brara.G00969, Brara.E03661, Brara.H01259, Brara.B00132, Brara.B00567, Brara.B01908, Brara.A02232, Brara.A03943, Brara.K01816, Brara.J02764, Brara.C01579, Brara.A01140, Brara.A00444

Identifier: PWY-7117
Synonyms: C4 photosynthesis, PEPCK type
Pathway class: Photosynthesis
Expected taxonomic range: Magnoliopsida; Poaceae
Expected taxonomic range: Poaceae
References: PMID 17337522, 8215437, 20188622

Summary (from the reference record of this pathway):
RUBISCO (ribulose bisphosphate carboxylase/oxygenase) has both carboxylase (photosynthetic CO2 fixation) and oxygenase (photorespiration) activities. The carboxylase activity requires high CO2/O2 ratio to fix CO2, whereas the oxygenase activity acts at a decreased CO2/O2 ratio. At the time when RUBISCO first evolved, atmospheric CO2 concentration was very high and favored its carboxylase activity. However, later in evolution, atmospheric O2 began to rise and RUBISCO's oxygenase activity increased while carboxylase activity decreased. At current CO2 levels, photorespiration can reduce photosynthesis by more than 40%. C4 plants have evolved to respond to lowered CO2 level. The C4 photosynthetic carbon assimilation cycle depends on a specific Kranz anatomy to transport CO2 from the mesophyll cells to bundle sheath cells via C4 acids. Once inside the bundle sheath cells, CO2 is released from the C4 acids and thus generates a much higher concentration of CO2 to achieve a suppression of photorespiration and maximization of photosynthesis. There are at least three variations of the C4 photosynthetic carbon assimilation cycle in plants, namely the NADP-ME, NAD-ME, or PEPCK type. The major difference between the NADP- and NAD-ME types is the cosubstrate (NADP v.s. NAD) used by the malic enzyme that releases CO2 from malate. The PEPCK type employs a phosphoenolpyruvate carboxykinase to release CO2 from the C4 acid oxaloacetate (OAA). Depicted here is the PEPCK (phosphoenolpyruvate carboxykinase) variant. Note that the pathway spans two cell types, mesophyll and bundle sheath. The initial CO2 fixation occurs in the mesophyll cells in the form of OAA which is subsequently converted to aspartate. Aspartate enters the bundle sheath cells and is converted to back to OAA. Inside the bundle sheathe cells CO2 is released from OAA by PEPCK. Pyruvate reenters the mesophyll cells and replenishes phosphoenolpyruvate. While not all OAAs initially formed in the mesophyll cells following carbon fixation are converted to aspartate. Some are converted to malate. Malate enters the bundle sheath cells and releases CO2 by a malic enzyme, similar to the NAD-ME C4 pathway. The major reason for a NAD-ME portion of C4 pathway in the PEPCK type is to provide NADH in the bundle sheath cells [PMID 20188622]. NADH can be used for the production of ATP that is required to drive the PEPCK reaction.
